Beta-1,4-galactosyltransferase 6 (Beta-1,4-N-acetylgalactosaminyltransferase bre-4, bre-4, UniProt W6SB74)

Organism: Caenorhabditis elegans
EC: 2.4.1.-

Function:
Catalyzes the transfer of galactose onto proteins or lipids. Required for susceptibility to pore-forming crystal toxins in conjunction with bre-1, bre-2, bre-3 and bre-5.

Reactions catalysed:
Lactosylceramide (d18:1/12:0) + Uridine 5'-diphosphate <= Glucosylceramide + Uridine diphosphate glucose